L-tryptophan biosynthesis in Flavobacterium bomense

Class: Amino-acid biosynthesis. Proteins placed by automatic annotation (unreviewed entries).

Sub-pathway: L-tryptophan from chorismate
Step 2 of 5: anthranilate phosphoribosyltransferase (EC 2.4.2.18). Genes: trpD (EKL98_14310, A0A432CGC1)
  N-(5-phospho-beta-D-ribosyl)anthranilate + diphosphate = 5-phospho-alpha-D-ribose 1-diphosphate + anthranilate [RHEA:11768]
Step 3 of 5: phosphoribosylanthranilate isomerase (EC 5.3.1.24). Genes: trpF (EKL98_15440, A0A3S0M9R3), trpF (EKL98_14320, A0A432CI51)
  N-(5-phospho-beta-D-ribosyl)anthranilate = 1-(2-carboxyphenylamino)-1-deoxy-D-ribulose 5-phosphate [RHEA:21540]
Step 4 of 5: indole-3-glycerol-phosphate synthase (EC 4.1.1.48). Genes: trpC (EKL98_14315, A0A3S0MFM5)
  1-(2-carboxyphenylamino)-1-deoxy-D-ribulose 5-phosphate + H(+) = (1S,2R)-1-C-(indol-3-yl)glycerol 3-phosphate + CO2 + H2O [RHEA:23476]
Step 5 of 5: tryptophan synthase (EC 4.2.1.20). Genes: trpA (EKL98_14335, A0A3S0PG42), trpB (EKL98_15435, A0A3S0PRU1), trpB (EKL98_14325, A0A3S0PTL2)
  (1S,2R)-1-C-(indol-3-yl)glycerol 3-phosphate + L-serine = D-glyceraldehyde 3-phosphate + L-tryptophan + H2O [RHEA:10532]
